Organism: Calotropis gigantea
Source: CgiganteaCyc enzyme list, placed on PMN pathways by enzyme name (computationally predicted pathway/genome database)

Reactions in order:
1. NAD(P)H + 2-oxoglutarate + ammonium + H+ <=> NAD(P)+ + H2O + L-glutamate (EC 1.4.1.3)
   enzyme: glutamate dehydrogenase, encoded by CAL_G000834, CAL_G008318, CAL_G001945
2. L-glutamate + ATP => γ-L-glutamyl 5-phosphate + ADP (EC 2.7.2.11)
   enzyme: glutamate 5-kinase, encoded by CAL_G000355, CAL_G002320, CAL_G014421, CAL_G019400
3. γ-L-glutamyl 5-phosphate + NADPH + H+ => L-glutamate 5-semialdehyde + phosphate + NADP+ (EC 1.2.1.41)
   enzyme: glutamate-5-semialdehyde dehydrogenase, encoded by CAL_G000355, CAL_G002320, CAL_G014421, CAL_G019400
4. L-glutamate + L-glutamate 5-semialdehyde => L-ornithine + 2-oxoglutarate (EC 2.6.1.13)
   enzyme: ornithine aminotransferase, encoded by CAL_G012640

Genes (8): CAL_G000834, CAL_G008318, CAL_G001945, CAL_G000355, CAL_G002320, CAL_G014421, CAL_G019400, CAL_G012640

The pathway described above is: L-ornithine biosynthesis II

Identifier: ARGININE-SYN4-PWY
Pathway class: L-Ornithine Biosynthesis
Evidence in the reference record: computational

Summary (from the reference record of this pathway):
General Background L-ornithine is an amino acid, but it is not a component of proteins nor is it coded for by DNA. In mammals, it plays a role in the urea cycle for the disposal of ammonia where it is synthesized from L-arginine by arginase 1. It is also a precursor of L-arginine synthesis in the urea cycle and nitric oxide biosynthesis II (mammals). The initial steps of ornithine biosynthesis in lower organisms proceeds either via N acetylated intermediates or the use of a dedicated carrier protein to protect the intermediates. This is presumed to prevent the spontaneous cyclization of glutamate derivatives, which leads to proline biosynthesis [PMID 12633501]. Indeed in mammals, L-glutamate-5-semialdehyde can spontaneously cyclize to (S)-1-pyrroline-5-carboxylate, an intermediate in L-proline biosynthesis I. In lower organisms that lack the nitric oxide biosynthesis II (mammals) and urea cycle, ornithine participates in the de novo biosynthesis of L-arginine. About this Pathway This pathway describes the de novo biosynthesis of L-ornithine from 2-oxoglutarate which occurs in the mitochondria. L-glutamate is formed from 2-oxoglutarate within the mitochondrial matrix by the mitochondrial glutamate dehydrogenases [PMID 8207021]. L-glutamate is then converted to L-glutamate-5-semialdehyde by mitochondrial δ-1-pyrroline-5-carboxylate synthase [PMID 8761662]. The conversion of L-glutamate-5-semialdehyde to L-ornithine occurs within the mitochondrial lumen by ornithine aminotransferase [PMID 2507357]. At this point, L-ornithine can enter either nitric oxide biosynthesis II (mammals) or urea cycle to synthesize L-arginine.
